Protoheme biosynthesis in Sediminihabitans luteus

Class: Porphyrin-containing compound metabolism. Proteins placed by automatic annotation (unreviewed entries).

Member: coproporphyrin ferrochelatase (EC 4.99.1.9). Genes: cpfC (CLV28_2423, A0A2M9CDD0)
  Fe-coproporphyrin III + 2 H(+) = coproporphyrin III + Fe(2+) [RHEA:49572]
